MapMan bin: Lipid metabolism > glycerolipid biosynthesis > phosphatidylglycerol > phosphatidylglycerophosphate synthase (PGPS)
Species: Cucumis sativus L.
Database: MapMan bin assignment (PLAZA 5.0)
Identifier: 5.2.7.2
Parent bin: Lipid metabolism > glycerolipid biosynthesis > phosphatidylglycerol

Genes assigned to this bin (1):
- CsaV3_5G006440
